N(7)-methylguanine-tRNA biosynthesis in Streptomyces chromofuscus

Class: tRNA modification. Proteins placed by automatic annotation (unreviewed entries).

Member: tRNA (guanine(46)-N(7))-methyltransferase (EC 2.1.1.33). Genes: trmB (IPT68_17375, A0A7M2T1Q6)
  guanosine(46) in tRNA + S-adenosyl-L-methionine = N(7)-methylguanosine(46) in tRNA + S-adenosyl-L-homocysteine [RHEA:42708]
